Organism: Pseudodesulfovibrio senegalensis. Proteins placed by automatic annotation (unreviewed entries).

Member: ribonucleoside-diphosphate reductase (EC 1.17.4.1). Genes: F8A88_08395 (A0A6N6N2E5)
  a 2'-deoxyribonucleoside 5'-diphosphate + [thioredoxin]-disulfide + H2O = a ribonucleoside 5'-diphosphate + [thioredoxin]-dithiol [RHEA:23252]

Pathway: DNA replication (genetic information processing) in Pseudodesulfovibrio senegalensis.
